DNA damage response > nucleotide excision repair (NER)
Lolium perenne, MapMan bin assignment (PLAZA 5.0)

Identifier: 14.6
Parent bin: DNA damage response
Child terms with annotated genes: DNA damage response > nucleotide excision repair (NER) > global genome nucleotide excision repair (GG-NER) (7); DNA damage response > nucleotide excision repair (NER) > transcription-coupled nucleotide excision repair (TC-NER) (7); DNA damage response > nucleotide excision repair (NER) > multi-functional TFIIh complex (14); DNA damage response > nucleotide excision repair (NER) > XPF-ERCC1 DNA repair endonuclease complex (2); DNA damage response > nucleotide excision repair (NER) > DNA repair endonuclease (XPG) (1)

DNA damage response > nucleotide excision repair (NER) > global genome nucleotide excision repair (GG-NER) (7):
V3.Lp_chr7_0.1G5676, V3.Lp_chr5_0G10812, V3.Lp_chr1_0G6868, V3.Lp_chr2_0G4940, V3.Lp_chr3_0G16126, V3.Lp_chr1_0G19748, V3.Lp_chr1_0G18034

DNA damage response > nucleotide excision repair (NER) > transcription-coupled nucleotide excision repair (TC-NER) (7):
- V3.Lp_chr2_0G11638
- V3.Lp_chr3_0G19702
- V3.Lp_chr3_0G20984
- V3.Lp_chr3_0G3022
- V3.Lp_chr4_0G15272
- V3.Lp_chr5_0G5638
- V3.Lp_chr6_0G8332

DNA damage response > nucleotide excision repair (NER) > multi-functional TFIIh complex (14):
V3.Lp_chr1_0G3370 V3.Lp_chr1_0G748 V3.Lp_chr3_0G15090 V3.Lp_chr3_0G8156 V3.Lp_chr3_0G8162 V3.Lp_chr4_0G19342 V3.Lp_chr4_0G19360 V3.Lp_chr4_0G28958 V3.Lp_chr4_0G3776 V3.Lp_chr4_0G6046 V3.Lp_chr6_0G9566 V3.Lp_chr7_0.1G1330 V3.Lp_chr7_0.1G6496 V3.Lp_chr7_0.1G6656

DNA damage response > nucleotide excision repair (NER) > XPF-ERCC1 DNA repair endonuclease complex (2):
V3.Lp_chr1_0G9920 V3.Lp_chr1_0G14902

DNA damage response > nucleotide excision repair (NER) > DNA repair endonuclease (XPG) (1):
- V3.Lp_chr4_0G24278
